# Cornified envelope formation - Lolium perenne (perennial ryegrass)
KEGG pathway lper04382
Organism: Lolium perenne (perennial ryegrass) (Eukaryotes > Plants > Monocots > Grass family)
Projected from a reference pathway through KEGG orthologs, so not all of it need apply to this organism.
Class: Organismal Systems > Development and regeneration

[Genes]
- 127296213: long chain base biosynthesis protein 1a-like isoform X1 [K00654; EC 2.3.1.50]
- 127345493: long chain base biosynthesis protein 2d [K00654; EC 2.3.1.50]
- 127346159: long chain base biosynthesis protein 1a [K00654; EC 2.3.1.50]
- 127300389: uncharacterized protein isoform X1 [K03456]
- 127300392: serine/threonine-protein phosphatase 2A 65 kDa regulatory subunit A beta isoform isoform X1 [K03456]
- 127341444: uncharacterized protein [K03456]
- 127292294: serine/threonine-protein phosphatase PP2A-2 catalytic subunit [K04382; EC 3.1.3.16]
- 127296875: serine/threonine-protein phosphatase PP2A-4 catalytic subunit-like [K04382; EC 3.1.3.16]
- 127302154: serine/threonine-protein phosphatase PP2A-2 catalytic subunit-like isoform X1 [K04382; EC 3.1.3.16]
- 127307729: serine/threonine-protein phosphatase PP2A-3 catalytic subunit [K04382; EC 3.1.3.16]
- 127313282: serine/threonine-protein phosphatase PP2A-1 catalytic subunit [K04382; EC 3.1.3.16]
- 127322039: serine/threonine-protein phosphatase PP2A-2 catalytic subunit-like isoform X1 [K04382; EC 3.1.3.16]
- 127306534: 3-dehydrosphinganine reductase TSC10A [K04708; EC 1.1.1.102]
- 127348141: probable serine/threonine-protein phosphatase 2A regulatory subunit B'' subunit TON2 [K11583]
- 127294018: uncharacterized protein LOC127294018 isoform X1 [K17108; EC 3.2.1.45]
- 127300177: uncharacterized protein LOC127300177 isoform X1 [K17108; EC 3.2.1.45]
- 127314242: uncharacterized protein LOC127314242 isoform X1 [K17108; EC 3.2.1.45]
- 127314247: uncharacterized protein LOC127314247 [K17108; EC 3.2.1.45]
- 127333498: uncharacterized protein LOC127333498 [K17108; EC 3.2.1.45]
